Organism: alpha proteobacterium IMCC14465. Proteins placed by automatic annotation (unreviewed entries).

Sub-pathway: L-valine from pyruvate
Step 1 of 4: acetolactate synthase (EC 2.2.1.6). Genes: IMCC14465_13890 (J9DHM6), IMCC14465_13900 (J9E106)
  2 pyruvate + H(+) = (2S)-2-acetolactate + CO2 [RHEA:25249]
Step 2 of 4: ketol-acid reductoisomerase (NADP(+)) (EC 1.1.1.86); ketol-acid reductoisomerase [NAD(P)(+)] (EC 1.1.1.383). Genes: ilvC (IMCC14465_13910, J9A5G8)
  (2R)-2,3-dihydroxy-3-methylbutanoate + NADP(+) = (2S)-2-acetolactate + NADPH + H(+) [RHEA:22068]
  (2R,3R)-2,3-dihydroxy-3-methylpentanoate + NADP(+) = (S)-2-ethyl-2-hydroxy-3-oxobutanoate + NADPH + H(+) [RHEA:13493]
Step 3 of 4: dihydroxy-acid dehydratase (EC 4.2.1.9). Genes: ilvD (IMCC14465_01560, J9DXK8)
  (2R)-2,3-dihydroxy-3-methylbutanoate = 3-methyl-2-oxobutanoate + H2O [RHEA:24809]
  (2R,3R)-2,3-dihydroxy-3-methylpentanoate = (S)-3-methyl-2-oxopentanoate + H2O [RHEA:27694]
Step 4 of 4: branched-chain-amino-acid transaminase (EC 2.6.1.42). Genes: ilvE (IMCC14465_03370, J9DIL8)
  L-leucine + 2-oxoglutarate = 4-methyl-2-oxopentanoate + L-glutamate [RHEA:18321]
  L-valine + 2-oxoglutarate = 3-methyl-2-oxobutanoate + L-glutamate [RHEA:24813]
  L-isoleucine + 2-oxoglutarate = (S)-3-methyl-2-oxopentanoate + L-glutamate [RHEA:24801]

Pathway: L-valine biosynthesis (amino-acid biosynthesis) in alpha proteobacterium IMCC14465.
